Two-component system - Rathayibacter tritici
KEGG pathway rtn02020
Organism: Rathayibacter tritici (Prokaryotes > Bacteria > Actinomycetota > Rathayibacter)
Projected from a reference pathway through KEGG orthologs, so not all of it need apply to this organism.
Only part of this genome's gene assignments is listed here.
Class: Environmental Information Processing > Signal transduction

Interactions and regulation (reference wiring, genes placed by orthology)
- Key: -> activation, -| inhibition, => induced expression, =| repressed expression, --- binding, -+- dissociation, ..> indirect effect, -/- lost interaction, ... state change.
- Orthophosphate is linked to A6122_0732 [senX3] (relation type not given)
- Potassium cation -> A6122_0038 [kdpD]

Genes
- A6122_1615: cytochrome BD ubiquinol oxidase subunit I [K00425; EC 7.1.1.7]
- A6122_1614: cytochrome c oxidase assembly protein [K00426; EC 7.1.1.7]
- A6122_2000: acetyl-CoA acetyltransferase [K00626; EC 2.3.1.9]
- A6122_1991: beta-fructofuranosidase [K00692; EC 2.4.1.10]
- A6122_1748: hypothetical protein [K01179; EC 3.2.1.4]
- A6122_0035: potassium-transporting ATPase subunit A [K01546]
- A6122_0036: potassium transporter KtrB [K01547; EC 7.2.2.6]
- A6122_1995: aldolase [K01644; EC 4.1.3.34]
- A6122_1381: type I glutamate--ammonia ligase [K01915; EC 6.3.1.2]
- A6122_1383: glutamine synthetase [K01915; EC 6.3.1.2]
- A6122_1254: hypothetical protein [K02259; EC 1.17.99.9]
- A6122_2146: hypothetical protein [K02283; EC 7.4.2.8]
- A6122_1521: hydroxyisourate hydrolase [K07127; EC 3.5.2.17]
- A6122_0519: hypothetical protein [K07260; EC 3.4.17.14]
- A6122_2536: hypothetical protein [K07260; EC 3.4.17.14]
- A6122_0038: histidine kinase [K07646; EC 2.7.13.3]
- A6122_2743: hypothetical protein [K07653; EC 2.7.13.3]
- A6122_1900: histidine kinase [K07654; EC 2.7.13.3]
- A6122_0732: histidine kinase [K07768; EC 2.7.13.3]
- A6122_0298: D-Ala-D-Ala dipeptidase VanX [K08641; EC 3.4.13.22]
- A6122_0299: D-alanine-D-lactate ligase [K15739; EC 6.1.2.1]
- A6122_0296: two-component sensor histidine kinase [K18351; EC 2.7.13.3]
- A6122_1447: hypothetical protein [K18353]
- A6122_2744: hypothetical protein [K18353]
- A6122_0272: protein-tyrosine-phosphatase [K25307; EC 3.1.3.48]
- A6122_2154: hypothetical protein [K25307; EC 3.1.3.48]
